Organism: Homo sapiens

Predicted complexes listed under this subunit:
- [this subunit], MPZL3 [hu.MAP]
- [this subunit], MPZL3, TMEM79 [hu.MAP]
- [this subunit], MPZL3, GCNT2, TMEM79 [hu.MAP2]

Subunit: FLOT2